2-deoxy-D-ribose 1-phosphate degradation in Loxia leucoptera

Class: Carbohydrate degradation. Proteins placed by automatic annotation (unreviewed entries).

Sub-pathway: D-glyceraldehyde 3-phosphate and acetaldehyde from 2-deoxy-alpha-D-ribose 1-phosphate
Step 2 of 2: deoxyribose-phosphate aldolase (EC 4.1.2.4). Genes: Dera (LOXLEU_R07319, A0A7K9GEN0)
  2-deoxy-D-ribose 5-phosphate = D-glyceraldehyde 3-phosphate + acetaldehyde [RHEA:12821]
